One subsystem of AGORA2 Salmonella bongori serovar 66 z41 str SA19983605, a genome-scale metabolic model of Salmonella bongori serovar 66 z41 str SA19983605, version 2.01: 7 reactions and 8 genes.

1. N-acetylglutamate synthase, EC 2.3.1.1
   Acetyl-CoA + L-glutamate => N-acetyl-L-glutamate(2-) + Coenzyme A + proton  (cytosol)
   Genes: LFZ56_RS04465

2. Acetylornithine deacetylase, reversible, EC 3.5.1.14, 3.5.1.16
   N(2)-acetyl-L-ornithine + Water <=> Acetate + Ornithine  (cytosol)
   Genes: LFZ56_RS20695

3. ornithine carbamoyltransferase, EC 2.1.3.3
   Carbamoyl phosphate + Ornithine <=> L-citrulline + proton + hydrogenphosphate  (cytosol)
   Genes: LFZ56_RS19100 or LFZ56_RS19080

4. Ornithine Decarboxylase, EC 4.1.1.17
   proton + Ornithine => Carbon dioxide + Putrescine  (cytosol)
   Genes: LFZ56_RS15240 or LFZ56_RS03820

5. Spermidine Synthase, EC 2.5.1.16
   S-Adenosylmethioninamine + Putrescine => 5-Methylthioadenosine + proton + Spermidine  (cytosol)
   Genes: LFZ56_RS17600

6. N-acetyl-g-glutamyl-phosphate reductase, EC 1.2.1.38
   2-acetamido-5-oxopentanoate + Nicotinamide adenine dinucleotide phosphate + hydrogenphosphate <=> N-acetyl-L-gamma-glutamyl phosphate(3-) + proton + Nicotinamide adenine dinucleotide phosphate - reduced  (cytosol)
   Genes: LFZ56_RS20690

7. L-Glutamate 5-Semialdehyde Dehydratase (Spontaneous)
   L-Glutamate 5-semialdehyde => 1-Pyrroline-5-carboxylate + Water + proton  (cytosol)

Subsystem: Urea cycle